# Cationic antimicrobial peptide (CAMP) resistance - Sagittula stellata
KEGG pathway sstl01503
Organism: Sagittula stellata (Prokaryotes > Bacteria > Alphaproteobacteria > Sagittula)
Projected from a reference pathway through KEGG orthologs, so not all of it need apply to this organism.
Only part of this genome's gene assignments is listed here.
Class: Human Diseases > Drug resistance: antimicrobial

Interactions and regulation (reference wiring, genes placed by orthology):
* Key: -> activation, -| inhibition, => induced expression, =| repressed expression, --- binding, -+- dissociation, ..> indirect effect, -/- lost interaction, ... state change.
* lpxA -> KDO2-lipid A

Genes:
* lpxA (ABFK29_10680): UDP-N-acetylglucosamine acyltransferase [K00677; EC 2.3.1.129]
* ABFK29_12675: phosphatidylglycerol lysyltransferase domain-containing protein [K14205; EC 2.3.2.3]
* mprF (ABFK29_13810): bifunctional lysylphosphatidylglycerol flippase/synthetase MprF [K14205; EC 2.3.2.3]
